Polyketide sugar unit biosynthesis - Flavobacterium endoglycinae
KEGG pathway fen00523
Organism: Flavobacterium endoglycinae (Prokaryotes > Bacteria > Bacteroidota > Flavobacterium)
Genes are placed on KEGG's reference pathway by orthology. The organism may not use every step.
Class: Metabolism > Metabolism of terpenoids and polyketides

dTDP-L-Rha biosynthesis, Glc-1P => dTDP-L-Rha (module M00793, complete in this genome):
Step 1: D-Glucose 1-phosphate => dTDP-glucose. dTTP + D-Glucose 1-phosphate <=> Diphosphate + dTDP-glucose (R02328, EC 2.7.7.24). Catalysed by glucose-1-phosphate thymidylyltransferase: J0383_10870, rfbA (J0383_14395).
Step 2: dTDP-glucose => dTDP-4-oxo-6-deoxy-D-glucose. dTDP-glucose <=> dTDP-4-oxo-6-deoxy-D-glucose + H2O (R06513, EC 4.2.1.46). Catalysed by dTDP-glucose 4,6-dehydratase: J0383_11010, rfbB (J0383_14220).
Step 3: dTDP-4-oxo-6-deoxy-D-glucose <=> dTDP-4-dehydro-beta-L-rhamnose (R06514, EC 5.1.3.13). Catalysed by dTDP-4-dehydrorhamnose 3,5-epimerase: rfbC (J0383_14385).
Step 4: dTDP-4-dehydro-beta-L-rhamnose => dTDP-L-rhamnose. dTDP-L-rhamnose + NADP+ <=> dTDP-4-dehydro-beta-L-rhamnose + NADPH + H+ (R02777, EC 1.1.1.133). Catalysed by dTDP-4-dehydrorhamnose reductase: rfbD (J0383_14390).

Further reactions:
* dTDP-6-deoxy-beta-L-talose <=> dTDP-L-rhamnose (R10279, EC 5.1.3.25). Catalysed by dTDP-L-rhamnose 4-epimerase: J0383_14345.

Compounds on the reference map, across all species:
D-Glucose 1-phosphate; dTDP-4-dehydro-beta-L-rhamnose; dTDP-glucose; dTDP-6-deoxy-beta-L-talose; dTDP-L-rhamnose; dTDP-4-amino-4,6-dideoxy-D-glucose; dTDP-D-glucuronate; dTDP-3,4-dioxo-2,6-dideoxy-D-glucose; dTDP-D-fucose; dTDP-4-dimethylamino-4,6-dideoxy-5-C-methyl-D-allose; dTDP-4-oxo-5-C-methyl-L-rhamnose; dTDP-4-amino-4,6-dideoxy-5-C-methyl-D-allose; dTDP-4-oxo-6-deoxy-D-glucose; dTDP-3-oxo-6-deoxy-D-glucose; dTDP-3-oxo-4,6-dideoxy-D-glucose; dTDP-3-amino-3,4,6-trideoxy-D-glucose; dTDP-D-desosamine; dTDP-6-deoxy-D-allose; dTDP-3-methyl-4-oxo-2,6-dideoxy-L-allose; dTDP-L-mycarose; Maltol; dTDP-L-megosamine; dTDP-L-olivose; dTDP-L-oleandrose; dTDP-4-oxo-2,6-dideoxy-D-glucose; dTDP-3-amino-3,6-dideoxy-D-glucose; dTDP-4-oxo-6-deoxy-D-allose; dTDP-4-oxo-2,6-dideoxy-L-mannose; dTDP-4-oxo-2,6-dideoxy-D-allose; dTDP-D-mycaminose; dTDP-3-amino-2,3,6-trideoxy-4-keto-D-glucose; dTDP-5-dimethyl-L-lyxose; dTDP-3-oxo-2,6-dideoxy-D-glucose; dTDP-2,6-dideoxy-D-kanosamine; dTDP-D-angolosamine; dTDP-4-oxo-2,3,6-trideoxy-D-glucose; dTDP-4-amino-2,3,4,6-tetradeoxy-D-glucose; dTDP-D-forosamine; dTDP-3-methyl-4-oxo-2,6-dideoxy-D-glucose; dTDP-3-amino-3,6-dideoxy-alpha-D-galactopyranose; dTDP-3-dimethylamino-3,6-dideoxy-alpha-D-galactopyranose; dTDP-3-dehydro-6-deoxy-alpha-D-galactopyranose; dTDP-3-acetamido-3,6-dideoxy-alpha-D-galactopyranose; dTDP-alpha-D-fucofuranose; dTDP-3-O-methyl-4-oxo-2,6-dideoxy-L-mannose; dTDP-3-N,N-dimethylamino-2,3,6-trideoxy-4-keto-D-glucose; dTDP-3-N,N-dimethylamino-4-oxo-2,3,6-trideoxy-L-allose; dTDP-4-hydroxyamino-4,6-dideoxy-alpha-D-glucose; dTDP-4-deoxy-4-thio-alpha-D-digitoxose; dTDP-3-O-methyl-beta-L-rhamnose; dTDP-4-oxo-alpha-D-xylose; dTDP-4-oxo-2-deoxy-alpha-D-pentos-2-ene; dTDP-4-oxo-2-deoxy-beta-L-xylose; dTDP-4-amino-2,4-dideoxy-beta-L-xylose; dTDP-4-methylamino-2,4-dideoxy-beta-L-xylose; dTDP-4-ethylamino-3-O-methyl-2,4-dideoxy-L-threo-pentopyranose; dTDP-3-methyl-4-oxo-alpha-D-ribopyranose; dTDP-madurosamine

Modules complete in this genome:
* dTDP-L-Rha biosynthesis, Glc-1P => dTDP-L-Rha (M00793)

Related pathways:
* Novobiocin biosynthesis; Amino sugar and nucleotide sugar metabolism; Streptomycin biosynthesis
